Alpha-ribazole biosynthesis in Novispirillum itersonii

Class: Nucleoside biosynthesis. Proteins placed by automatic annotation (unreviewed entries).

Sub-pathway: alpha-ribazole from 5,6-dimethylbenzimidazole
Step 1 of 2: nicotinate-nucleotide--dimethylbenzimidazole phosphoribosyltransferase (EC 2.4.2.21). Genes: cobT (FHS48_001096, A0A7X0DL59)
  5,6-dimethylbenzimidazole + nicotinate beta-D-ribonucleotide = alpha-ribazole 5'-phosphate + nicotinate + H(+) [RHEA:11196]
